TRIM10: predicted functional interactions
Reactome functional interaction network. Organism: Homo sapiens.

TRIM10 has a predicted functional interaction (classifier score) with TRIM15 (0.89), TRIM35 (0.92), TRIM44 (0.92).